Sulfate assimilation in Cladophialophora carrionii

Class: Sulfur metabolism. Proteins placed by automatic annotation (unreviewed entries).

Member: adenylyl-sulfate kinase (EC 2.7.1.25); sulfate adenylyltransferase (EC 2.7.7.4). Genes: met3 (CLCR_08332, A0A1C1CT14)
  adenosine 5'-phosphosulfate + ATP = 3'-phosphoadenylyl sulfate + ADP + H(+) [RHEA:24152]
  sulfate + ATP + H(+) = adenosine 5'-phosphosulfate + diphosphate [RHEA:18133]
